Organism: Alkalihalophilus pseudofirmus OF4, genome GCF_000005825.2 (Bacilli); 3 of 4 orthologous groups of one pathway present.

- ProB, Glutamate 5-kinase (COG0263; EC 2.7.2.11): BPOF4_RS06575 (WP_012958304.1, 373 aa)
- ProA, Gamma-glutamyl phosphate reductase (COG0014; EC 1.2.1.41): BPOF4_RS06570 (WP_012958303.1, 415 aa), BPOF4_RS10500 (WP_012959137.1, 421 aa)
- ProC, Pyrroline-5-carboxylate reductase (COG0345; EC 1.5.1.2): BPOF4_RS02810 (WP_012957548.1, 264 aa), BPOF4_RS05390 (WP_012958068.1, 278 aa), BPOF4_RS06565 (WP_012958302.1, 277 aa), BPOF4_RS10490 (WP_012959136.1, 281 aa)
Not found in this genome: OCDMu (COG2423)

Pathway or system: Proline biosynthesis.
